# Vesicle trafficking > ER export trafficking > vesicle tethering > TRAPP-I tethering complex > component TRAPPC1/BET5

Organism: Coffea canephora
Source: MapMan bin assignment (PLAZA 5.0)

Genes assigned to this bin (1):
- Cc02_g02200

Identifier: 22.1.3.1.1
Parent bin: Vesicle trafficking > ER export trafficking > vesicle tethering > TRAPP-I tethering complex
